Organism: Mucilaginibacter gotjawali SA3-7, genome GCF_002355435.1 (Bacteroidota); 7 of 13 orthologous groups of one pathway present.

- PanB, Ketopantoate hydroxymethyltransferase (COG0413; EC 2.1.2.11): MgSA37_RS19895 (WP_096354398.1, 271 aa)
- PanD, Aspartate 1-decarboxylase (COG0853; EC 4.1.1.11): MgSA37_RS25520 (WP_096356310.1, 116 aa)
- GadA, Aspartate 1-decarboxylase (COG0076; EC 4.1.1.11): MgSA37_RS09990 (WP_197706116.1, 500 aa), MgSA37_RS24695 (WP_096356010.1, 381 aa)
- PanC, Pantothenate synthetase (pantoate--beta-alanine ligase, AMP-forming) (COG0414; EC 6.3.2.1): MgSA37_RS23845 (WP_232010724.1, 281 aa)
- CoaBC, Phosphopantothenoylcysteine synthetase (COG0452; EC 4.1.1.36;EC 6.3.2.5): MgSA37_RS20820 (WP_096354684.1, 400 aa), MgSA37_RS27985 (WP_096357156.1, 238 aa)
- CoaD, Phosphopantetheine adenylyltransferase (COG0669; EC 2.7.7.3): MgSA37_RS15520 (WP_096353167.1, 153 aa)
- CoaE, Dephospho-CoA kinase (COG0237; EC 2.7.1.24): MgSA37_RS16840 (WP_096353538.1, 197 aa)
Not found in this genome: PanE (COG1893), aPPS (COG1701), CoaA (COG1072), PanK (COG5146), PoK (COG1829), CAB4 (COG1019)

Pathway or system: Pantothenate/CoA biosynthesis.
